Styrene degradation - Kushneria marisflavi
KEGG pathway kma00643
Organism: Kushneria marisflavi (Prokaryotes > Bacteria > other Gammaproteobacteria > Kushneria)
Genes are placed on KEGG's reference pathway by orthology. The organism may not use every step.
Class: Metabolism > Xenobiotics biodegradation and metabolism

Reactions
  Acrylamide => Acrylic acid. Acrylic acid + Ammonia <=> Acrylamide + H2O (R05551, EC 3.5.1.4). Catalysed by amidase: B9H00_07295, B9H00_14125, B9H00_05560.
  2-Phenylacetamide => Phenylacetic acid. 2-Phenylacetamide + H2O <=> Phenylacetic acid + Ammonia (R02540, EC 3.5.1.4). Catalysed by amidase: B9H00_07295, B9H00_14125, B9H00_05560.
